Peptidoglycan recycling in Nitratireductor mangrovi

Class: Cell wall biogenesis. Proteins placed by automatic annotation (unreviewed entries).

Member: anhydro-N-acetylmuramic acid kinase (EC 2.7.1.170). Genes: anmK (FQ775_10680, A0A5B8KYZ0)
  1,6-anhydro-N-acetyl-beta-muramate + ATP + H2O = N-acetyl-D-muramate 6-phosphate + ADP + H(+) [RHEA:24952]
